One subsystem of KBase model GCF_000012285.1, a genome-scale metabolic model of Sulfolobus acidocaldarius DSM 639: 4 reactions and 2 genes.
The model file names no subsystems; reactions are grouped by the subsystem or pathway that their identifiers have in BiGG, VMH, KEGG or MetaCyc, so a group may be only a fragment of its pathway.

1. AMP,sulfite:thioredoxin-disulfide oxidoreductase(adenosine-5'-phosphosulfate-forming), EC 1.8.4.10
   APS + trdrd => AMP + H+ + Sulfite + trdox  (cytosol)
   Genes: SACI_RS10645
   KEGG R07176

2. hydrogen-sulfide:NADP+ oxidoreductase, EC 1.8.1.2, 1.8.2.2
   3 H2O + 3 NADP + H2S <=> 3 NADPH + 3 H+ + Sulfite  (cytosol)
   Genes: SACI_RS10640
   KEGG R00858

3. adenosine 3',5'-bisphosphate,sulfite:oxidized-thioredoxin oxidoreductase (3'-phosphoadenosine-5'-phosphosulfate -forming), EC 1.8.4.8
   3-phosphoadenylylsulfate + trdrd => Adenosine 3-5-bisphosphate + H+ + Sulfite + trdox  (cytosol)
   Genes: SACI_RS10645
   KEGG R02021

4. L-homocysteine hydrogen-sulfide-lyase (deaminating; 2-oxobutanoate-forming), EC 4.4.1.2
   NH3 + H+ + 2-Oxobutyrate + H2S => H2O + Homocysteine  (cytosol)
   KEGG R01283

Genes: SACI_RS10645, SACI_RS10640

Subsystem: Sulfur metabolism